AMP biosynthesis via de novo pathway in Paraburkholderia lacunae

Class: Purine metabolism. Proteins placed by automatic annotation (unreviewed entries).

Sub-pathway: AMP from IMP
Step 1 of 2: adenylosuccinate synthase (EC 6.3.4.4). Genes: purA (DLM46_30715, A0A370N021)
  IMP + L-aspartate + GTP = N(6)-(1,2-dicarboxyethyl)-AMP + GDP + phosphate + 2 H(+) [RHEA:15753]
Step 2 of 2: adenylosuccinate lyase (EC 4.3.2.2). Genes: DLM46_02260 (A0A370NGI8)
  (2S)-2-[5-amino-1-(5-phospho-beta-D-ribosyl)imidazole-4-carboxamido]succinate = 5-amino-1-(5-phospho-beta-D-ribosyl)imidazole-4-carboxamide + fumarate [RHEA:23920]
  N(6)-(1,2-dicarboxyethyl)-AMP = fumarate + AMP [RHEA:16853]
